L-homocysteine biosynthesis in Micromonospora violae

Class: Amino-acid biosynthesis. Proteins placed by automatic annotation (unreviewed entries).

Sub-pathway: L-homocysteine from S-adenosyl-L-homocysteine
Step 1 of 1: adenosylhomocysteinase (EC 3.13.2.1). Genes: ahcY (EV382_5733, A0A4Q7ULF8), ahcY (EV382_6090, A0A4Q7UQ38)
  S-adenosyl-L-homocysteine + H2O = L-homocysteine + adenosine [RHEA:21708]
